Carbapenem biosynthesis - Methylomicrobium lacus
KEGG pathway mlau00332
Organism: Methylomicrobium lacus (Prokaryotes > Bacteria > other Gammaproteobacteria > Methylomicrobium)
Projected from a reference pathway through KEGG orthologs, so not all of it need apply to this organism.
Only part of this genome's gene assignments is listed here.
Class: Metabolism > Biosynthesis of other secondary metabolites

Carbapenems are broad-spectrum beta-lactam antibiotics, which are often considered as the antibiotics of last resort. A naturally occurring carbapenem, thienamycin, was first discovered in Streptomyces cattleya. This diagram shows how a simple carbapenem, carbapenem-3-carboxylate, is synthesized from malonyl-CoA and pyrroline-5-carboxylate. For structurally complex carbapenems, such as thienamycin, olivanic acid, epi-thienamycin and carbapenems of the OA-6129 group, uncertainty remains about the mechanism and timing for the inversion of the C-5 carbapenam bridgehead, the desaturation of the C-2/C-3 bond and the attachment of the C-2 and C-6 side chains.

## Reactions
* L-Glutamate => L-Glutamyl 5-phosphate. ATP + L-Glutamate <=> ADP + L-Glutamyl 5-phosphate (R00239, EC 2.7.2.11). Catalysed by glutamate 5-kinase: proB (ACEPPP_08950).
